Glutamate metabolism in Ideonella sakaiensis 201 F6
Subsystem of EMBL GEMs Ideonella sakaiensis 201 F6, a genome-scale metabolic model of Ideonella sakaiensis 201 F6. It holds 6 reactions and 8 genes.
The model file names no subsystems; reactions are grouped by the subsystem or pathway that their identifiers have in BiGG, VMH, KEGG or MetaCyc, so a group may be only a fragment of its pathway.

1. Glutaminase (GLUNpp), EC 6.3.5.5
   L-Glutamine + H2O => L-Glutamate + Ammonium  (periplasm)
   Genes: WP_082368712.1

2. Glutamine synthetase (GLNS), EC 6.3.1.2
   ATP + L-Glutamate + Ammonium => ADP + L-Glutamine + H+ + Phosphate  (cytosol)
   Genes: WP_054018810.1 or WP_054018862.1 or WP_054020947.1

3. Glutaminase (GLUN), EC 6.3.5.5
   L-Glutamine + H2O => L-Glutamate + Ammonium  (cytosol)
   Genes: WP_082368229.1 or WP_082368712.1

4. Glutamate dehydrogenase  NAD (GLUDxi), EC 1.4.1.4
   L-Glutamate + H2O + NAD+ => 2-Oxoglutarate + H+ + NADH + Ammonium  (cytosol)
   Genes: WP_054019127.1

5. Glutamate dehydrogenase (NADP) (GLUDy), EC 1.4.1.4
   L-Glutamate + H2O + NADP+ <=> 2-Oxoglutarate + H+ + NADPH + Ammonium  (cytosol)
   Genes: WP_054019127.1

6. Glutamate synthase (NADPH) (GLUSy), EC 1.4.1.13
   2-Oxoglutarate + L-Glutamine + H+ + NADPH => 2 L-Glutamate + NADP+  (cytosol)
   Genes: WP_054018920.1 and WP_054018921.1